Pathway: Cadherin signaling - Sinocyclocheilus rhinocerous (part 2 of 2)
KEGG pathway srx04519
Organism: Sinocyclocheilus rhinocerous (Eukaryotes > Animals > Fishes > Cypriniformes)
Projected from a reference pathway through KEGG orthologs, so not all of it need apply to this organism.

Genes
- scn1ba (107737825): sodium channel subunit beta-1-like isoform X1 [K04845]
- 107737837: sodium channel subunit beta-1-like [K04845]
- 107747738: sodium channel subunit beta-1-like isoform X1 [K04845]
- 107728168: sodium channel subunit beta-2-like [K04846]
- scn2b (107752284): sodium channel subunit beta-2-like [K04846]
- 107709134: sodium channel subunit beta-3-like [K04847]
- 107717288: sodium channel subunit beta-3-like isoform X1 [K04847]
- 107731150: sodium channel subunit beta-3-like [K04847]
- 107728166: sodium channel subunit beta-4-like [K04848]
- 107734128: sodium channel subunit beta-4-like [K04848]
- scn4bb (107746389): sodium channel subunit beta-4-like isoform X1 [K04848]
- 107752283: sodium channel subunit beta-4-like [K04848]
- 107751707: receptor tyrosine-protein kinase erbB-2-like [K05083; EC 2.7.10.1]
- 107753308: receptor tyrosine-protein kinase erbB-2-like [K05083; EC 2.7.10.1]
- 107706937: insulin-like growth factor 1 receptor isoform X1 [K05087; EC 2.7.10.1]
- 107708213: insulin-like growth factor 1 receptor [K05087; EC 2.7.10.1]
- igf1ra (107738680): insulin-like growth factor 1 receptor isoform X1 [K05087; EC 2.7.10.1]
- 107741044: insulin-like growth factor 1 receptor [K05087; EC 2.7.10.1]
- pdgfrb (107747104): platelet-derived growth factor receptor beta-like [K05089; EC 2.7.10.1]
- 107754478: platelet-derived growth factor receptor beta-like [K05089; EC 2.7.10.1]
- 107706735: vascular endothelial growth factor receptor 3-like [K05097; EC 2.7.10.1]
- 107712307: vascular endothelial growth factor receptor 3 [K05097; EC 2.7.10.1]
- 107718422: vascular endothelial growth factor receptor 2-like [K05098; EC 2.7.10.1]
- 107755244: vascular endothelial growth factor receptor 2 isoform X1 [K05098; EC 2.7.10.1]
- 107716667: hepatocyte growth factor receptor-like isoform X1 [K05099; EC 2.7.10.1]
- 107752642: tyrosine-protein kinase RYK-like isoform X1 [K05128; EC 2.7.10.1]
- 107753628: LOW QUALITY PROTEIN: tyrosine-protein kinase RYK-like [K05128; EC 2.7.10.1]
- 107710476: gamma-aminobutyric acid receptor subunit alpha-6-like [K05175]
- 107710477: gamma-aminobutyric acid receptor subunit alpha-2-like [K05175]
- gabra5 (107711088): gamma-aminobutyric acid receptor subunit alpha-5-like isoform X1 [K05175]
- 107713170: gamma-aminobutyric acid receptor subunit alpha-3-like [K05175]
- 107713597: gamma-aminobutyric acid receptor subunit alpha-6-like isoform X1 [K05175]
- 107713598: gamma-aminobutyric acid receptor subunit alpha-1-like [K05175]
- 107716030: gamma-aminobutyric acid receptor subunit alpha-4-like isoform X1 [K05175]
- 107716031: gamma-aminobutyric acid receptor subunit alpha-2-like [K05175]
- 107716968: gamma-aminobutyric acid receptor subunit alpha-5-like [K05175]
- 107732185: gamma-aminobutyric acid receptor subunit alpha-3-like [K05175]
- 107733705: gamma-aminobutyric acid receptor subunit alpha-2-like [K05175]
- gabra6a (107737791): gamma-aminobutyric acid receptor subunit alpha-6-like isoform X1 [K05175]
- 107745082: gamma-aminobutyric acid receptor subunit alpha-4-like [K05175]
- gabra2a (107747556): gamma-aminobutyric acid receptor subunit alpha-2-like isoform X1 [K05175]
- 107757882: gamma-aminobutyric acid receptor subunit alpha-1-like isoform X1 [K05175]
- 107757883: gamma-aminobutyric acid receptor subunit alpha-6-like [K05175]
- 107711086: gamma-aminobutyric acid receptor subunit beta-3-like isoform X1 [K05181]
- 107713582: gamma-aminobutyric acid receptor subunit beta-2-like [K05181]
- 107733605: gamma-aminobutyric acid receptor subunit beta-3-like isoform X1 [K05181]
- 107733746: gamma-aminobutyric acid receptor subunit beta-1-like isoform X1 [K05181]
- gabrb2a (107737790): gamma-aminobutyric acid receptor subunit beta-2 [K05181]
- 107742461: gamma-aminobutyric acid receptor subunit beta-2-like [K05181]
- 107745091: gamma-aminobutyric acid receptor subunit beta-2-like [K05181]
- 107747557: gamma-aminobutyric acid receptor subunit beta-1-like [K05181]
- 107711789: gamma-aminobutyric acid receptor subunit delta-like [K05184]
- 107739653: gamma-aminobutyric acid receptor subunit delta-like [K05184]
- 107711006: gamma-aminobutyric acid receptor subunit gamma-3-like [K05186]
- 107713599: gamma-aminobutyric acid receptor subunit gamma-2-like isoform X1 [K05186]
- 107733747: gamma-aminobutyric acid receptor subunit gamma-1-like [K05186]
- 107747559: gamma-aminobutyric acid receptor subunit gamma-1-like [K05186]
- 107757856: gamma-aminobutyric acid receptor subunit gamma-2-like [K05186]
- 107720858: gamma-aminobutyric acid receptor subunit pi-like [K05189]
- gabrp (107740091): gamma-aminobutyric acid receptor subunit pi [K05189]
- 107743757: gamma-aminobutyric acid receptor subunit pi-like [K05189]
- gabrzb (107750139): gamma-aminobutyric acid receptor subunit pi-like [K05189]
- 107752068: gamma-aminobutyric acid receptor subunit pi-like [K05189]
- 107754081: gamma-aminobutyric acid receptor subunit pi-like [K05189]
- 107705271: gamma-aminobutyric acid receptor subunit rho-3-like isoform X1 [K05190]
- 107721848: gamma-aminobutyric acid receptor subunit rho-3-like [K05190]
- 107724259: gamma-aminobutyric acid receptor subunit rho-1-like isoform X1 [K05190]
- 107728881: gamma-aminobutyric acid receptor subunit rho-1-like isoform X1 [K05190]
- 107731517: gamma-aminobutyric acid receptor subunit rho-2-like [K05190]
- 107742989: gamma-aminobutyric acid receptor subunit rho-2-like [K05190]
- 107742995: gamma-aminobutyric acid receptor subunit rho-1-like [K05190]
- 107743387: gamma-aminobutyric acid receptor subunit rho-3-like isoform X1 [K05190]
- 107749550: gamma-aminobutyric acid receptor subunit rho-1-like [K05190]
- 107751744: gamma-aminobutyric acid receptor subunit rho-2-like [K05190]
- gabrr2a (107755784): gamma-aminobutyric acid receptor subunit rho-2-like [K05190]
- 107713123: gamma-aminobutyric acid receptor subunit beta-4-like [K05192]
- 107727281: gamma-aminobutyric acid receptor subunit beta-4-like [K05192]
- rereb (107712087): arginine-glutamic acid dipeptide repeats protein-like isoform X1 [K05628]
- 107716061: arginine-glutamic acid dipeptide repeats protein-like [K05628]
- 107721179: arginine-glutamic acid dipeptide repeats protein-like isoform X1 [K05628]
- rerea (107737560): arginine-glutamic acid dipeptide repeats protein-like isoform X1 [K05628]
- 107716503: B-cadherin-like [K05689]
- 107730137: B-cadherin-like [K05689]
- 107736454: B-cadherin-like [K05689]
- 107706127: catenin alpha-2-like [K05691]
- ctnna2 (107711517): catenin alpha-2 [K05691]
- 107730534: catenin alpha-2-like [K05691]
- 107749776: catenin alpha-1-like [K05691]
- 107750356: catenin alpha-1 [K05691]
- 107722944: actin, cytoplasmic 1 [K05692]
- actb1 (107725373): actin, cytoplasmic 1 [K05692]
- 107725374: actin, cytoplasmic 1 [K05692]
- actn1 (107705429): alpha-actinin-1-like isoform X1 [K05699]
- 107731818: alpha-actinin-4-like [K05699]
- actn4 (107737420): alpha-actinin-4 isoform X1 [K05699]
- 107739883: alpha-actinin-1 isoform X1 [K05699]
- 107718685: vinculin-like [K05700]
- vcla (107726962): vinculin isoform X1 [K05700]
- 107743588: vinculin-like [K05700]
- 107748304: vinculin-like [K05700]
- 107712515: tight junction protein ZO-1-like isoform X1 [K05701]
- 107739097: tight junction protein ZO-1-like [K05701]
- 107750483: tight junction protein ZO-1-like isoform X1 [K05701]
- 107755055: tight junction protein ZO-1-like isoform X1 [K05701]
- 107741772: focal adhesion kinase 1-like [K05725; EC 2.7.10.2]
- 107708338: guanine nucleotide exchange factor VAV2-like [K05730]
- 107712784: guanine nucleotide exchange factor VAV3-like [K05730]
- 107722334: proto-oncogene vav-like [K05730]
- 107722824: guanine nucleotide exchange factor VAV2-like [K05730]
- vav1 (107727171): proto-oncogene vav [K05730]
- 107732951: guanine nucleotide exchange factor VAV3-like [K05730]
- 107739004: guanine nucleotide exchange factor VAV3-like isoform X1 [K05730]
- 107724951: rho GTPase-activating protein 35-like isoform X1 [K05732]
- 107726507: rho GTPase-activating protein 35-like isoform X1 [K05732]
- 107734134: rho GTPase-activating protein 35-like [K05732]
- 107746386: rho GTPase-activating protein 35-like [K05732]
- 107732530: enabled [K05746]
- 107716963: cytoplasmic FMR1-interacting protein 1 homolog [K05749]
- nckap1 (107739442): nck-associated protein 1 isoform X1 [K05750]
- 107715791: probable protein BRICK1 isoform X1 [K05752]
- 107739187: wiskott-Aldrich syndrome protein family member 1-like [K05753]
- 107718183: actin-related protein 2/3 complex subunit 5-like [K05754]
- 107722639: actin-related protein 2/3 complex subunit 5-like [K05754]
- 107723334: actin-related protein 2/3 complex subunit 5-like protein [K05754]
- 107726491: actin-related protein 2/3 complex subunit 5-like isoform X1 [K05754]
- 107728439: actin-related protein 2/3 complex subunit 5-like protein [K05754]
- 107732423: actin-related protein 2/3 complex subunit 5-like [K05754]
- 107740947: actin-related protein 2/3 complex subunit 5-like protein isoform X1 [K05754]
- 107753090: actin-related protein 2/3 complex subunit 5-like protein isoform X1 [K05754]
- arpc4 (107712097): actin-related protein 2/3 complex subunit 4-like [K05755]
- 107721188: actin-related protein 2/3 complex subunit 4-like isoform X1 [K05755]
- 107753343: actin-related protein 2/3 complex subunit 4-like [K05755]
- 107753787: actin-related protein 2/3 complex subunit 4 isoform X1 [K05755]
- 107707141: actin-related protein 2/3 complex subunit 3-like [K05756]
- 107737855: actin-related protein 2/3 complex subunit 3 [K05756]
- 107719989: actin-related protein 2/3 complex subunit 1A-like [K05757]
- 107720063: actin-related protein 2/3 complex subunit 1A [K05757]
- 107720102: actin-related protein 2/3 complex subunit 1B-like isoform X1 [K05757]
- 107721506: actin-related protein 2/3 complex subunit 1A-like [K05757]
- arpc1b (107747539): actin-related protein 2/3 complex subunit 1B-like [K05757]
- 107747621: actin-related protein 2/3 complex subunit 1A-like [K05757]
- arpc2 (107744822): actin-related protein 2/3 complex subunit 2 [K05758]
- 107707077: protein-tyrosine kinase 2-beta-like [K05871; EC 2.7.10.2]
- ptk2ba (107733482): protein-tyrosine kinase 2-beta isoform X1 [K05871; EC 2.7.10.2]
- 107707694: MAGUK p55 subfamily member 5-A-like [K06091]
- pals1b (107726701): MAGUK p55 subfamily member 5-A-like isoform X1 [K06091]
- pals1a (107752770): MAGUK p55 subfamily member 5-A [K06091]
- 107717938: angiomotin-like 2a [K06104]
- 107745203: gamma-secretase subunit PEN-2 [K06170]
- 107747663: gamma-secretase subunit PEN-2-like [K06170]
- 107726318: nicastrin-like [K06171]
- ncstn (107750207): nicastrin [K06171]
- 107715838: gamma-secretase subunit Aph-1b-like [K06172]
- 107737132: gamma-secretase subunit Aph-1b-like [K06172]
- aph1b (107741400): gamma-secretase subunit Aph-1b [K06172]
- 107750610: gamma-secretase subunit Aph-1b-like [K06172]
- 107716016: serine/threonine-protein phosphatase PP1-beta catalytic subunit-like [K06269; EC 3.1.3.16]
- ppp1cab (107716473): serine/threonine-protein phosphatase alpha-2 isoform-like [K06269; EC 3.1.3.16]
- ppp1cc (107720972): serine/threonine-protein phosphatase PP1-gamma catalytic subunit [K06269; EC 3.1.3.16]
- 107721356: serine/threonine-protein phosphatase PP1-beta catalytic subunit-like [K06269; EC 3.1.3.16]
- 107724005: serine/threonine-protein phosphatase PP1-beta catalytic subunit-like [K06269; EC 3.1.3.16]
- 107727958: serine/threonine-protein phosphatase alpha-2 isoform-like [K06269; EC 3.1.3.16]
- 107729511: serine/threonine-protein phosphatase alpha-2 isoform-like [K06269; EC 3.1.3.16]
- ppp1caa (107732870): serine/threonine-protein phosphatase alpha-2 isoform-like [K06269; EC 3.1.3.16]
- 107752675: serine/threonine-protein phosphatase PP1-beta catalytic subunit isoform X1 [K06269; EC 3.1.3.16]
- 107710968: vasodilator-stimulated phosphoprotein-like isoform X1 [K06274]
- vaspb (107714454): vasodilator-stimulated phosphoprotein-like isoform X1 [K06274]
- 107725038: cadherin-5-like [K06533]
- 107728699: cadherin-5-like [K06533]
- 107742921: 14-3-3 protein epsilon-like [K06630]
- 107743675: 14-3-3 protein epsilon-like isoform X1 [K06630]
- 107744772: 14-3-3 protein epsilon isoform X1 [K06630]
- mob1a (107739988): MOB kinase activator 1A [K06685]
- 107746863: MOB kinase activator 1B-like [K06685]
- 107706850: disintegrin and metalloproteinase domain-containing protein 10-like [K06704; EC 3.4.24.81]
- 107715085: disintegrin and metalloproteinase domain-containing protein 10-like isoform X1 [K06704; EC 3.4.24.81]
- 107741424: disintegrin and metalloproteinase domain-containing protein 10-like isoform X1 [K06704; EC 3.4.24.81]
- 107750500: disintegrin and metalloproteinase domain-containing protein 10-like isoform X1 [K06704; EC 3.4.24.81]
- 107723442: cadherin-2-like [K06736]
- 107731589: cadherin-2-like [K06736]
- cdh2 (107746014): cadherin-2 [K06736]
- cdh4 (107728629): cadherin-4-like [K06797]
- 107739294: cadherin-4-like [K06797]
- 107714824: cadherin-6-like [K06798]
- cdh6 (107728946): cadherin-6-like [K06798]
- cdh7 (107714856): cadherin-7 isoform X1 [K06799]
- 107729377: cadherin-7-like [K06799]
- 107708568: cadherin-8-like [K06800]
- 107751507: cadherin-8-like [K06800]
- 107716359: cadherin-10-like [K06802]
- 107718536: cadherin-10-like [K06802]
- cdh10a (107737811): cadherin-10-like [K06802]
- 107753259: cadherin-10-like [K06802]
- cdh11 (107715926): cadherin-11 [K06803]
- 107725025: cadherin-11-like [K06803]
- 107706948: cadherin-12-like [K06804]
- cdh12a (107716362): cadherin-12-like [K06804]
- 107718535: cadherin-12-like [K06804]
- 107737810: cadherin-12-like [K06804]
- 107753275: cadherin-12-like [K06804]
- cdh18 (107753260): cadherin-18 [K06805]
- 107722459: cadherin-13-like [K06808]
- 107738387: cadherin-13-like [K06808]
- 107717901: cadherin-15-like [K06809]
- cdh15 (107730141): cadherin-15-like [K06809]
- cdh16 (107728689): cadherin-17-like [K06810]
- 107706528: cadherin-17-like [K06811]
- 107723411: cadherin-17-like [K06811]
- cdh22 (107740267): cadherin-22 [K06812]
- 107744392: cadherin-22-like [K06812]
- cdh23 (107724604): LOW QUALITY PROTEIN: cadherin-23 [K06813]
- 107734258: cadherin-23-like [K06813]
- 107722850: inhibitor of nuclear factor kappa-B kinase subunit beta-like [K07209; EC 2.7.11.10]
- 107754415: inhibitor of nuclear factor kappa-B kinase subunit beta-like [K07209; EC 2.7.11.10]
- 107737639: NF-kappa-B essential modulator-like [K07210]
- ikbkg (107741321): NF-kappa-B essential modulator-like isoform X1 [K07210]
- 107716890: gap junction alpha-1 protein-like [K07372]
- 107723735: gap junction alpha-1 protein-like [K07372]
- gja1b (107727641): gap junction alpha-1 protein [K07372]
- 107751756: gap junction alpha-1 protein-like [K07372]
- dsg2l (107705133): desmoglein-2-like [K07597]
- 107708578: desmoglein-2-like [K07597]
- 107712324: desmoglein-2-like [K07597]
- 107712898: desmoglein-4-like [K07597]
- 107745992: desmoglein-2-like [K07597]
- 107723451: desmocollin-2-like [K07601]
- 107746002: desmocollin-2-like isoform X1 [K07601]
- 107705676: keratin, type I cytoskeletal 18-like [K07604]
- 107705701: keratin, type I cytoskeletal 18-like [K07604]
- 107711062: keratin, type I cytoskeletal 18-like [K07604]
- 107713290: keratin, type I cytoskeletal 18-like [K07604]
- 107718876: keratin, type I cytoskeletal 50 kDa-like [K07604]
- 107718877: keratin, type I cytoskeletal 42-like [K07604]
- 107718879: keratin, type I cytoskeletal 13-like [K07604]
- 107718880: keratin, type I cytoskeletal 19-like [K07604]
- 107718894: keratin, type I cytoskeletal 19-like [K07604]
- 107723084: keratin, type I cytoskeletal 47 kDa-like [K07604]
- 107727028: keratin, type I cytoskeletal 18 [K07604]
- 107727709: keratin, type I cytoskeletal 13-like [K07604]
- 107727710: keratin, type I cytoskeletal 13-like [K07604]
- 107727715: keratin, type I cytoskeletal 13-like [K07604]
- 107731028: keratin, type I cytoskeletal 18-like [K07604]
- 107733602: keratin, type I cytoskeletal 18-like [K07604]
- 107739339: keratin, type I cytoskeletal 19-like [K07604]
- 107739632: keratin, type I cytoskeletal 18-like isoform X1 [K07604]
- 107740828: keratin, type I cytoskeletal 18-like [K07604]
- 107744167: keratin, type I cytoskeletal 18-like [K07604]
- 107744821: keratin, type I cytoskeletal 18-like [K07604]
- 107745983: keratin, type I cytoskeletal 19-like [K07604]
- 107746886: keratin, type I cytoskeletal 19-like [K07604]
- 107753852: keratin, type I cytoskeletal 50 kDa [K07604]
- 107753853: keratin, type I cytoskeletal 19-like [K07604]
- 107753854: keratin, type I cytoskeletal 19-like [K07604]
- 107753855: keratin, type I cytoskeletal 15-like [K07604]
- 107753857: keratin, type I cytoskeletal 13-like [K07604]
- 107753879: keratin, type I cytoskeletal 19-like [K07604]
- 107753898: keratin, type I cytoskeletal 13-like [K07604]
- 107753907: keratin, type I cytoskeletal 13-like [K07604]
- 107753917: keratin, type I cytoskeletal 13-like [K07604]
- 107753925: keratin, type I cytoskeletal 13-like [K07604]
- 107705699: intermediate filament protein ON3-like isoform X1 [K07605]
- krt8 (107705700): intermediate filament protein ON3 [K07605]
- 107711001: intermediate filament protein ON3-like [K07605]
- 107711021: keratin, type II cytoskeletal 8-like [K07605]
- 107711067: intermediate filament protein ON3-like isoform X1 [K07605]
- 107712176: keratin, type II cytoskeletal 8-like [K07605]
- 107718458: keratin, type II cytoskeletal 8-like isoform X1 [K07605]
- 107727021: intermediate filament protein ON3-like [K07605]
- 107727027: intermediate filament protein ON3-like [K07605]
- 107751587: keratin, type II cytoskeletal 8-like [K07605]
- 107712806: vimentin-like [K07606]
- 107717759: vimentin-like [K07606]
- 107732120: vimentin [K07606]
- viml (107757824): vimentin A2 isoform X1 [K07606]
- 107705613: desmin-like [K07610]
- 107710103: glial fibrillary acidic protein-like isoform X1 [K07610]
- 107711723: glial fibrillary acidic protein-like [K07610]
- 107716787: desmin-like isoform X1 [K07610]
- 107716818: glial fibrillary acidic protein-like [K07610]
- 107721591: desmin-like [K07610]
- 107725974: desmin-like [K07610]
- 107748575: desmin-like [K07610]
- 107731060: GTPase HRas-like [K07827]
- 107742054: ras-like protein isoform X1 [K07827]
- 107754174: GTPase HRas-like [K07827]
- kras (107758760): ras-like protein isoform X1 [K07827]
- 107725308: GTPase NRas-like [K07828]
- 107734518: GTPase NRas [K07828]
- 107729461: ras-related protein R-Ras-like [K07830]
- 107730736: ras-related protein R-Ras-like [K07830]
- 107750544: ras-related protein R-Ras2 isoform X1 [K07830]
- 107754679: ras-related protein R-Ras2 [K07830]
- 107733654: ras-related protein M-Ras-like isoform X1 [K07831]
- 107738526: ras-related protein M-Ras [K07831]
- 107739347: ras-related protein M-Ras-like [K07831]
- mrasb (107745984): ras-related protein M-Ras-like [K07831]
- rac2 (107732889): ras-related C3 botulinum toxin substrate 2 isoform X1 [K07860]
- 107733870: ras-related C3 botulinum toxin substrate 2-like [K07860]
- rac3b (107708991): ras-related C3 botulinum toxin substrate 3-like [K07861]
- rac3a (107719987): ras-related C3 botulinum toxin substrate 3 [K07861]
- 107720282: ras-related C3 botulinum toxin substrate 3-like [K07861]
- 107721474: ras-related C3 botulinum toxin substrate 3 [K07861]
- 107712271: serine/threonine-protein kinase LATS2-like isoform X1 [K08791; EC 2.7.11.1]
- 107724484: serine/threonine-protein kinase LATS2-like [K08791; EC 2.7.11.1]
- lats1 (107731513): serine/threonine-protein kinase LATS1 [K08791; EC 2.7.11.1]
- 107742997: serine/threonine-protein kinase LATS1-like [K08791; EC 2.7.11.1]
- 107740133: casein kinase I isoform X1 [K08957; EC 2.7.11.1]
- 107742481: casein kinase I isoform X1 [K08957; EC 2.7.11.1]
- 107707383: transcriptional enhancer factor TEF-5-like isoform X1 [K09448]
- 107707482: transcriptional enhancer factor TEF-1 [K09448]
- 107709923: transcriptional enhancer factor TEF-1-like [K09448]
- 107724511: transcriptional enhancer factor TEF-5-like [K09448]
- 107724646: transcriptional enhancer factor TEF-3-like [K09448]
- 107727083: transcriptional enhancer factor TEF-1-like [K09448]
- 107744369: transcriptional enhancer factor TEF-5-like isoform X1 [K09448]
- 107745571: transcriptional enhancer factor TEF-3-like [K09448]
- 107745922: transcriptional enhancer factor TEF-1-like [K09448]
- 107746506: transcriptional enhancer factor TEF-5-like isoform X1 [K09448]
- jupb (107752531): junction plakoglobin-like isoform X1 [K10056]
- 107753847: junction plakoglobin-like [K10056]
- 107754086: junction plakoglobin-like [K10056]
- 107705358: unconventional myosin-Ie-like [K10356]
- 107723363: unconventional myosin-Ih-like [K10356]
- 107730362: unconventional myosin-Ib-like isoform X1 [K10356]
- 107731286: unconventional myosin-If-like [K10356]
- 107731552: unconventional myosin-Ig-like [K10356]
- 107734145: unconventional myosin-Ic isoform X1 [K10356]
- 107738593: LOW QUALITY PROTEIN: unconventional myosin-Ig-like [K10356]
- 107740942: unconventional myosin-Ih-like [K10356]
- myo1cb (107743634): unconventional myosin-Ic-like isoform X1 [K10356]
- 107743773: unconventional myosin-Id-like [K10356]
- myo1ca (107746384): unconventional myosin-Ic-like isoform X1 [K10356]
- 107748838: unconventional myosin-Ib-like isoform X1 [K10356]
- 107750494: unconventional myosin-Ie-like isoform X1 [K10356]
- 107750961: unconventional myosin-If-like [K10356]
- 107754110: unconventional myosin-Id-like [K10356]
- 107755051: unconventional myosin-Ie-like isoform X1 [K10356]
- 107755841: unconventional myosin-Ie-like [K10356]
- 107756890: unconventional myosin-Ic-like isoform X1 [K10356]
- 107706532: LOW QUALITY PROTEIN: unconventional myosin-VIIa-like [K10359]
- 107718980: unconventional myosin-VIIa-like isoform X1 [K10359]
- myo7aa (107735900): unconventional myosin-VIIa-like [K10359]
- fmn1 (107721260): formin-like [K10367]
- 107745359: formin-1-like [K10367]
- 107756565: LOW QUALITY PROTEIN: formin-like [K10367]
- dspa (107705101): desmoplakin-like [K10381]
- 107708583: desmoplakin-like [K10381]
- 107728115: desmoplakin-like isoform X1 [K10381]
- dspb (107739175): desmoplakin-like isoform X1 [K10381]
- 107707382: plakophilin-1-like [K10387]
- 107724517: plakophilin-1-like [K10387]
- 107740273: plakophilin-1-like [K10387]
- 107744366: plakophilin-1-like [K10387]
- 107725677: plakophilin 2 [K12642]
- 107742960: protein LAP2-like [K12796]
- 107727735: protein phosphatase 1 regulatory subunit 1B-like isoform X1 [K15494]
- ppp1r1b (107748909): protein phosphatase 1 regulatory subunit 1B-like isoform X1 [K15494]
- 107708121: 14-3-3 protein beta/alpha-A [K16197]
- 107714665: 14-3-3 protein zeta/delta-like [K16197]
- 107721301: 14-3-3 protein beta/alpha-1-like [K16197]
- 107723438: 14-3-3 protein beta/alpha-A-like [K16197]
- 107723917: 14-3-3 protein beta/alpha-A-like [K16197]
- 107733143: 14-3-3 protein zeta/delta-like [K16197]
- 107738323: 14-3-3 protein zeta-like [K16197]
- 107739648: 14-3-3 protein beta/alpha-A-like [K16197]
- 107748366: 14-3-3 protein zeta-like [K16197]
- 107752793: 14-3-3 protein zeta/delta-like [K16197]
- 107756586: 14-3-3 protein beta/alpha-A-like [K16197]
- ywhabb (107756849): 14-3-3 protein beta/alpha-B isoform X1 [K16197]
- ywhah (107713377): 14-3-3 protein gamma-like isoform X1 [K16198]
- 107725126: 14-3-3 protein gamma-1 [K16198]
- 107734357: 14-3-3 protein gamma-1-like [K16198]
- 107744159: 14-3-3 protein gamma-like [K16198]
- 107752381: 14-3-3 protein gamma-B [K16198]
- 107752382: 14-3-3 protein gamma-1-like [K16198]
- ywhag2 (107758649): 14-3-3 protein gamma-B [K16198]
- 107754492: protocadherin alpha-C2-like isoform X1 [K16493]
- 107720703: protocadherin beta-16-like [K16494]
- 107747112: protocadherin gamma-A2-like [K16495]
- 107754532: protocadherin beta-16-like [K16495]
- 107754535: protocadherin gamma-A12-like [K16495]
- 107720701: protocadherin gamma-C5-like isoform X1 [K16497]
- 107742370: protocadherin gamma-C5-like isoform X1 [K16497]
- 107742377: protocadherin gamma-C5-like [K16497]
- 107747090: protocadherin gamma-C5-like [K16497]
- 107754493: protocadherin gamma-C5-like isoform X1 [K16497]
- 107708655: protocadherin-1-like [K16498]
- pcdh9 (107709048): protocadherin-9 [K16498]
- 107710938: protocadherin-20-like [K16498]
- 107712997: protocadherin-20-like [K16498]
- pcdh1a (107720713): protocadherin-1-like isoform X1 [K16498]
- 107721974: protocadherin-11 X-linked-like [K16498]
- pcdh20l (107733429): protocadherin-20-like [K16498]
- 107738605: protocadherin-1-like isoform X1 [K16498]
- 107740130: protocadherin-1-like isoform X1 [K16498]
- 107741043: protocadherin-11 X-linked-like [K16498]
- 107742492: protocadherin-7-like [K16498]
- 107744857: protocadherin-7-like [K16498]
- pcdh9 (107746609): protocadherin-9-like [K16498]
- 107747562: protocadherin-20-like [K16498]
- 107750039: protocadherin-7-like isoform X1 [K16498]
- 107753999: protocadherin-7-like isoform X1 [K16498]
- 107718221: protocadherin-17-like [K16499]
- 107722432: protocadherin-12-like [K16499]
- 107724847: protocadherin-18-like isoform X1 [K16499]
- 107733426: protocadherin-12-like isoform X1 [K16499]
- 107739552: protocadherin-17-like [K16499]
- 107740167: protocadherin-18-like isoform X1 [K16499]
- 107746447: protocadherin-18-like isoform X1 [K16499]
- 107751534: protocadherin-18-like isoform X1 [K16499]
- pcdh15b (107708871): protocadherin-15 [K16500]
- 107719223: protocadherin-15-like [K16500]
- 107747281: protocadherin-15-like [K16500]
- 107758798: protocadherin-15-like [K16500]
- 107705473: protocadherin Fat 3-like [K16506]
- 107707187: protocadherin Fat 1-like [K16506]
- 107717389: protocadherin Fat 2-like [K16506, K28839]
- 107718772: protocadherin Fat 3-like [K16506]
- fat3b (107720543): protocadherin Fat 3-like [K16506]
- fat2 (107741055): protocadherin Fat 2 [K16506, K28839]
- 107745210: protocadherin Fat 3-like [K16506]
- 107752043: LOW QUALITY PROTEIN: protocadherin Fat 1-like [K16506]
- fat1a (107754121): protocadherin Fat 1 [K16506]
- 107718741: protocadherin-16-like [K16507]
- 107720538: protocadherin-16-like [K16507]
- 107720629: protocadherin-16-like [K16507]
- dchs2 (107745868): protocadherin-23 [K16507]
- 107752741: protocadherin-16-like [K16507]
- fat4 (107712913): LOW QUALITY PROTEIN: protocadherin Fat 4 [K16669]
- 107717300: protocadherin Fat 4-like [K16669]
- 107746699: protocadherin Fat 4-like [K16669]
- 107757384: protocadherin Fat 4-like [K16669]
- ajuba (107742277): LIM domain-containing protein ajuba [K16682]
- 107753931: LIM domain-containing protein ajuba-like [K16682]
- 107715353: merlin-like [K16684]
- nf2a (107726729): merlin-like [K16684]
- nf2b (107756147): merlin-like [K16684]
- 107746561: transcriptional coactivator YAP1 isoform X1 [K16687]
- 107758259: transcriptional coactivator YAP1-like isoform X1 [K16687]
- 107717836: actin-related protein 2-B-like [K17260]
- 107728767: actin-related protein 2-B-like [K17260]
- 107747433: actin-related protein 2-A-like [K17260]
- 107747924: actin-related protein 2-like [K17260]
- 107754753: actin-related protein 2-B [K17260]
- 107756990: actin-related protein 2-A-like [K17260]
- 107707968: rho-associated protein kinase 2-like [K17388; EC 2.7.11.39]
- 107726463: rho-associated protein kinase 2-like [K17388; EC 2.7.11.39]
- 107726633: rho-associated protein kinase 2-like isoform X1 [K17388; EC 2.7.11.39]
- rock2a (107757116): rho-associated protein kinase 2 isoform X1 [K17388; EC 2.7.11.39]
- actr3b (107709777): actin-related protein 3B [K18584]
- 107740731: actin-related protein 3-like [K18584]
- 107742238: LOW QUALITY PROTEIN: actin-related protein 3-like [K18584]
- 107742996: ankyrin repeat domain-containing protein 6-like [K21435]
- 107751787: ankyrin repeat domain-containing protein 6-like [K21435]
- ush1c (107742065): harmonin-like [K21877]
- 107709483: transmembrane channel-like protein 3 [K21988]
- 107711726: transmembrane channel-like protein 7 [K21988]
- tmc8 (107713252): transmembrane channel-like protein 7 [K21988]
- tmc6b (107713254): transmembrane channel-like protein 6 [K21988]
- 107717472: transmembrane channel-like protein 6 [K21988]
- 107729185: transmembrane channel-like protein 5 [K21988]
- 107730318: LOW QUALITY PROTEIN: transmembrane channel-like protein 1 [K21988]
- 107732140: transmembrane channel-like protein 6 [K21988]
- 107733837: transmembrane channel-like protein 5 [K21988]
- 107736984: transmembrane channel-like protein 3 [K21988]
- 107738298: LOW QUALITY PROTEIN: transmembrane channel-like protein 1 [K21988]
- 107744426: LOW QUALITY PROTEIN: transmembrane channel-like protein 1 [K21988]
- tmc2b (107744486): transmembrane channel-like protein 1 [K21988]
- tmc7 (107758390): transmembrane channel-like protein 7 [K21988]
- 107709226: desmocollin-2-like [K22658]
- cdh26.2 (107709248): cadherin-like protein 26 [K22658]
- cdh26.1 (107709249): cadherin-like protein 26 isoform X1 [K22658]
- 107730486: cadherin-like protein 26 isoform X1 [K22658]
- 107748442: B-cadherin-like [K22658]
- 107748449: cadherin-like protein 26 [K22658]
- 107706995: LIM domain and actin-binding protein 1-like isoform X1 [K23026]
- 107707364: LIM domain and actin-binding protein 1-like [K23026]
- 107714990: LIM domain and actin-binding protein 1-like [K23026]
- 107754562: LIM domain and actin-binding protein 1-like isoform X1 [K23026]
- 107735598: calcium and integrin-binding family member 2-like [K23837]
- cib2 (107752320): calcium and integrin-binding family member 2-like [K23837]
- 107757746: calcium and integrin-binding family member 2-like [K23837]
- 107710167: lipoma HMGIC fusion partner-like 3 protein [K23893]
- 107710661: lipoma HMGIC fusion partner-like 3 protein [K23893]
- 107716887: lipoma HMGIC fusion partner-like 4 protein [K23893]
- 107717747: lipoma HMGIC fusion partner-like 2 protein [K23893]
- 107720278: lipoma HMGIC fusion partner-like 2 protein [K23893]
- lhfpl2a (107724720): lipoma HMGIC fusion partner-like 2 protein [K23893]
- 107726764: lipoma HMGIC fusion partner homolog [K23893]
- 107727430: lipoma HMGIC fusion partner-like 3 protein [K23893]
- 107731128: tetraspan membrane protein of hair cell stereocilia homolog [K23893]
- 107740377: lipoma HMGIC fusion partner homolog [K23893]
- 107743140: lipoma HMGIC fusion partner-like 3 protein isoform X1 [K23893]
- 107745833: tetraspan membrane protein of hair cell stereocilia homolog [K23893]
- lhfpl6 (107746987): lipoma HMGIC fusion partner homolog [K23893]
- 107751033: tetraspan membrane protein of hair cell stereocilia homolog [K23893]
- 107751385: lipoma HMGIC fusion partner homolog [K23893]
- lhfpl3 (107755892): lipoma HMGIC fusion partner-like 3 protein [K23893]
- 107756302: lipoma HMGIC fusion partner-like 2 protein [K23893]
- tmie (107705111): transmembrane inner ear expressed protein-like [K23907]
- 107708584: transmembrane inner ear expressed protein-like [K23907]
- 107707570: protocadherin-8-like [K28835]
- 107714870: protocadherin-8-like [K28835]
- pcdh8.1 (107714875): protocadherin-8-like [K28835]
- 107716990: protocadherin-8-like [K28835]
- pcdh8 (107751664): protocadherin-8 [K28835]
- 107720710: protocadherin-10-like [K28836]
- 107730674: protocadherin-10-like isoform X1 [K28836]
- 107746446: protocadherin-10-like [K28836]
- 107751533: protocadherin-10-like isoform X1 [K28836]
- 107754489: protocadherin beta-15-like isoform X1 [K28836]
- 107756512: protocadherin-10-like [K28836]
- 107724822: protocadherin-19-like [K28837]
- pcdh19 (107740148): protocadherin-19-like isoform X1 [K28837]
